# Sulfur relay system - Paenibacillus urinalis
KEGG pathway pui04122
Organism: Paenibacillus urinalis (Prokaryotes > Bacteria > Bacilli > Paenibacillus)
Derived from the reference map by orthology, which does not show that the pathway is active here.
Class: Genetic Information Processing > Folding, sorting and degradation

Ubiquitin and ubiquitin-like proteins (Ubls) are signalling messengers that control many cellular functions, such as cell proliferation, apoptosis, and DNA repair. It is suggested that Ub-protein modification evolved from prokaryotic sulfurtransfer systems. Molybdenum cofactor (Moco) and thiamin are sulfur-containing cofactors whose biosynthesis includes a key sulfur transfer step that uses unique sulfur carrier proteins, MoaD and ThiS. Ubiquitin, MoaD, and ThiS are all structurally related proteins whose C-termini are activated through adenylation by homologous E1-like enzymes. s2T biosynthesis may share similar chemistry with Moco and thiamin synthesis. In Saccharomyces cerevisiae, Urm1 and Uba4 function as part of a ubl protein conjugation system, though they have sequence homology to bacterial sulfur-transfer enzymes and the ability to function in sulfur transfer.

[Interactions and regulation (reference wiring, genes placed by orthology)]
- Key: -> activation, -| inhibition, => induced expression, =| repressed expression, --- binding, -+- dissociation, ..> indirect effect, -/- lost interaction, ... state change.
- PUW25_18640 [iscS]/PUW25_19810 [iscS] -> PUW25_19330 [TST]
- PUW25_18640 [iscS]/PUW25_19810 [iscS] -> thiI
- thiI --- PUW25_16110 [thiF]
- thiS -> PUW25_16110 [thiF]

[Genes]
- PUW25_18640: cysteine desulfurase family protein [K04487; EC 2.8.1.7]
- PUW25_19810: cysteine desulfurase family protein [K04487; EC 2.8.1.7]
- PUW25_19330: sulfurtransferase [K01011; EC 2.8.1.1, 2.8.1.2]
- mnmA (PUW25_19820): tRNA 2-thiouridine(34) synthase MnmA [K00566; EC 2.8.1.13]
- moaD (PUW25_07995): molybdopterin converting factor subunit 1 [K03635; EC 2.8.1.12]
- moaA (PUW25_23045): GTP 3',8-cyclase MoaA [K03639; EC 4.1.99.22]
- moaC (PUW25_05740): cyclic pyranopterin monophosphate synthase MoaC [K03637; EC 4.6.1.17]
- PUW25_05745: MogA/MoaB family molybdenum cofactor biosynthesis protein [K03831; EC 2.7.7.75]
- PUW25_09990: molybdenum cofactor biosynthesis protein MoaB [K03638; EC 2.7.7.75]
- thiI (PUW25_18635): tRNA 4-thiouridine(8) synthase ThiI [K03151; EC 2.8.1.4]
- thiS (PUW25_16120): sulfur carrier protein ThiS [K03154]
- PUW25_16110: thiazole biosynthesis adenylyltransferase ThiF [K03148; EC 2.7.7.73]
